MapMan bin: Protein translocation > mitochondrion > inner mitochondrion membrane TIM translocation system > component Tim23
Species: Brassica napus
Database: MapMan bin assignment (PLAZA 5.0)
Identifier: 23.2.3.5
Parent bin: Protein translocation > mitochondrion > inner mitochondrion membrane TIM translocation system

Genes assigned to this bin (8):
C08p18070, A02p18200, C02p30230, C05p15960, A08p30850, A06p13460, A07p38890, C06p47040
